Menaquinone biosynthesis in Desulfatibacillum aliphaticivorans AK-1

Genome GCF_000021905.1 (Thermodesulfobacteriota); 9 of 12 orthologous groups present.

- MenF, Isochorismate synthase (COG1169; EC 5.4.4.2): DALK_RS27660 (WP_168161163.1, 439 aa)
- MenD, 2-succinyl-5-enolpyruvyl-6-hydroxy-3-cyclohexene-1-carboxylate synthase (COG1165; EC 2.2.1.9): DALK_RS07240 (WP_012610540.1, 573 aa)
- MenH, 2-succinyl-6-hydroxy-2,4-cyclohexadiene-1-carboxylate synthase (COG0596; EC 4.2.99.20): DALK_RS00155 (WP_012609180.1, 898 aa), DALK_RS03930 (WP_012609900.1, 389 aa), DALK_RS04615 (WP_012610034.1, 292 aa), DALK_RS05465 (WP_012610203.1, 331 aa), DALK_RS07580 (WP_081435883.1, 270 aa), DALK_RS08095 (WP_012610697.1, 301 aa), DALK_RS08230 (WP_012610725.1, 313 aa), DALK_RS08335 (WP_012610744.1, 285 aa), DALK_RS10240 (WP_012611100.1, 322 aa), DALK_RS10535 (WP_012611157.1, 378 aa), DALK_RS10745 (WP_015946847.1, 308 aa), DALK_RS12675 (WP_015947222.1, 250 aa), DALK_RS14535 (WP_015947579.1, 308 aa), DALK_RS15290 (WP_015947722.1, 297 aa), DALK_RS17710 (WP_015948176.1, 284 aa), DALK_RS19275 (WP_015948473.1, 335 aa), DALK_RS24465 (WP_136360703.1, 287 aa), DALK_RS26790 (WP_015949922.1, 263 aa), DALK_RS27670 (WP_012610545.1, 267 aa)
- MenC, O-succinylbenzoate synthase (COG1441; EC 4.2.1.113): DALK_RS07255 (WP_012610543.1, 362 aa)
- MenE/FadK, O-succinylbenzoic acid-CoA ligase (COG0318; EC 6.2.1.26): DALK_RS03140 (WP_012609744.1, 553 aa), DALK_RS03625 (WP_012609838.1, 554 aa), DALK_RS03780 (WP_012609870.1, 529 aa), DALK_RS04220 (WP_168161141.1, 524 aa), DALK_RS04440 (WP_012609997.1, 553 aa), DALK_RS04695 (WP_012610051.1, 583 aa), DALK_RS05855 (WP_012610276.1, 564 aa), DALK_RS08200 (WP_012610719.1, 552 aa), DALK_RS08975 (WP_012610868.1, 524 aa), DALK_RS09535 (WP_012610976.1, 532 aa), DALK_RS10300 (WP_012611112.1, 518 aa), DALK_RS10555 (WP_012611161.1, 574 aa), DALK_RS11970 (WP_015947080.1, 569 aa), DALK_RS12645 (WP_015947215.1, 623 aa), DALK_RS13720 (WP_015947419.1, 568 aa), DALK_RS15475 (WP_015947748.1, 394 aa), DALK_RS15915 (WP_015947834.1, 505 aa), DALK_RS16020 (WP_015947854.1, 570 aa), DALK_RS16350 (WP_015947919.1, 621 aa), DALK_RS16355 (WP_015947920.1, 525 aa), DALK_RS16890 (WP_015948021.1, 548 aa), DALK_RS16925 (WP_015948028.1, 544 aa), DALK_RS17445 (WP_015948129.1, 562 aa), DALK_RS18015 (WP_015948237.1, 508 aa), DALK_RS19240 (WP_015948466.1, 553 aa), DALK_RS19705 (WP_015948555.1, 497 aa), DALK_RS19780 (WP_081436030.1, 574 aa), DALK_RS19830 (WP_015948580.1, 510 aa), DALK_RS20790 (WP_015948766.1, 128 aa), DALK_RS20845 (WP_015948777.1, 509 aa), DALK_RS21005 (WP_015948808.1, 520 aa), DALK_RS21375 (WP_015948879.1, 568 aa), DALK_RS21665 (WP_015948932.1, 572 aa), DALK_RS22965 (WP_015949185.1, 612 aa), DALK_RS23265 (WP_015949237.1, 203 aa), DALK_RS23270 (WP_043808017.1, 117 aa), DALK_RS23855 (WP_015949357.1, 562 aa), DALK_RS24810 (WP_015949547.1, 503 aa), DALK_RS24935 (WP_015949571.1, 520 aa), DALK_RS25055 (WP_015949592.1, 516 aa), DALK_RS25060 (WP_015949593.1, 548 aa), DALK_RS25755 (WP_015949720.1, 524 aa), DALK_RS25985 (WP_015949764.1, 567 aa), DALK_RS26335 (WP_015949835.1, 555 aa), DALK_RS27665 (WP_012610544.1, 475 aa), DALK_RS28285 (WP_015948080.1, 596 aa)
- MenB, 1,4-dihydroxy-2-naphthoyl-CoA synthase (COG0447; EC 4.1.3.36): DALK_RS07245 (WP_012610541.1, 296 aa)
- FadM, 1,4-dihydroxy-2-naphthoyl-CoA hydrolase (COG0824; EC 3.1.2.28): DALK_RS14645 (WP_015947600.1, 156 aa)
- MenA, 1,4-dihydroxy-2-naphthoate polyprenyltransferase (COG1575; EC 2.5.1.74): DALK_RS07250 (WP_012610542.1, 292 aa), DALK_RS23150 (WP_043809833.1, 291 aa)
- Add, 6-amino-6-deoxyfutalosine deaminase (COG1816; EC 3.5.4.40): DALK_RS00915 (WP_012609326.1, 325 aa), DALK_RS02695 (WP_012609662.1, 554 aa)
Not found in this genome: MqnA (COG1427), MtnN (COG0775), MqnD (COG2107)
